A KEGG organism pathway
Organism: Actinomyces radicidentis (Prokaryotes > Bacteria > Actinomycetota > Actinomyces)
The steps and any description are KEGG's general ones. This genome's genes are matched to them by orthology.

Reactions:
- Digalactosylceramide => Galactosylceramide. Digalactosylceramide + H2O <=> Galactosylceramide + D-Galactose (R04019, EC 3.2.1.22). Catalysed by alpha-galactosidase: AXF14_00895, AXF14_12700.
- Lactosylceramide => Glucosylceramide. Lactosylceramide + H2O <=> Glucosylceramide + D-Galactose (R03355, EC 3.2.1.23). Catalysed by beta-galactosidase: AXF14_07885, AXF14_12465.
- alpha-D-Galactosyl-(1->4)-beta-D-galactosyl-(1->4)-beta-D-glucosyl-(1<->1)-ceramide => Lactosylceramide. alpha-D-Galactosyl-(1->4)-beta-D-galactosyl-(1->4)-beta-D-glucosyl-(1<->1)-ceramide + H2O <=> D-Galactose + Lactosylceramide (R03618, EC 3.2.1.22). Catalysed by alpha-galactosidase: AXF14_00895, AXF14_12700.

This pathway is Sphingolipid metabolism - Actinomyces radicidentis.
KEGG pathway ard00600
Class: Metabolism > Lipid metabolism
